GDP-alpha-D-mannose biosynthesis in Salpingoeca rosetta

Class: Nucleotide-sugar biosynthesis. Proteins placed by automatic annotation (unreviewed entries).

Sub-pathway: alpha-D-mannose 1-phosphate from D-fructose 6-phosphate
Step 1 of 2: mannose-6-phosphate isomerase (EC 5.3.1.8). Genes: PTSG_02013 (F2TZM1)
  D-mannose 6-phosphate = D-fructose 6-phosphate [RHEA:12356]
Step 2 of 2: phosphomannomutase (EC 5.4.2.8). Genes: PTSG_03853 (F2U5K5)
  alpha-D-mannose 1-phosphate = D-mannose 6-phosphate [RHEA:11140]

Not placed at a step:
Other members. Genes: PTSG_02376 (F2U210)
